Gut microbiome atlas model msp_1304: Reactions with no subsystem (part 1 of 2)
Organism: unclassified RF39 Mollicutes (metagenomic species pangenome msp_1304)
294 reactions.

1. Triphosphate phosphohydrolase, EC 3.6.1.25, 3.6.1.1
   Phosphate + PPi → H2O + Triphosphate  (cytosol)

2. adenylate kinase (Inorganic triphosphate), EC 2.7.4.3
   AMP + H+ + Triphosphate ⇌ ADP + PPi  (cytosol)

3. Adenosine 3',5'-bisphosphate 3'(2')-phosphohydrolase, EC 3.1.3.7
   H2O + Adenosine 3-5-bisphosphate → Phosphate + AMP + H+  (cytosol)

4. xylose isomerase, EC 5.3.1.5
   D-Glucose ⇌ D-Fructose  (cytosol)

5. D-Glucose-6-phosphate ketol-isomerase, EC 5.3.1.9
   D-glucose-6-phosphate ⇌ D-fructose-6-phosphate  (cytosol)

6. Pyrophosphate:D-fructose-6-phosphate 1-phosphotransferase, EC 2.7.1.90
   PPi + D-fructose-6-phosphate → Phosphate + H+ + D-fructose-1,6-bisphosphate  (cytosol)

7. CTP:D-fructose-6-phosphate 1-phosphotransferase, EC 2.7.1.11
   CTP + D-fructose-6-phosphate → CDP + D-fructose-1,6-bisphosphate  (cytosol)

8. CTP:pyruvate O2-phosphotransferase, EC 2.7.1.40
   Phosphoenolpyruvate + CDP → Pyruvate + CTP  (cytosol)

9. Cystathionine L-homocysteine-lyase (deaminating), EC 4.4.1.8
   H2O + Cystathionine ⇌ NH3 + Pyruvate + Homocysteine  (cytosol)

10. rxn05938, EC 1.2.7.1
   CoA + Pyruvate + Oxidizedferredoxin → CO2 + Acetyl-CoA + H+ + Reducedferredoxin  (cytosol)

11. Acetyl-CoA:citrate CoA-transferase, EC 2.8.3.10
   Acetyl-CoA + Citrate ⇌ Acetate + (3S)-Citryl-CoA  (cytosol)

12. Acetyl-CoA:maltose O-acetyltransferase, EC 2.3.1.79
   Acetyl-CoA + Maltose → CoA + Acetyl-maltose  (cytosol)

13. D-glucose O-acetyltransferase, EC 2.3.1.79
   Acetyl-CoA + D-Glucose → CoA + 6-Acetyl-D-glucose  (cytosol)

14. Spermidine acetyltransferase (N8), EC 2.3.1.57
   Acetyl-CoA + Spermidine → CoA + H+ + N8-Acetylspermidine  (cytosol)

15. Spermidine acetyltransferase (spermine), EC 2.3.1.57
   2 Acetyl-CoA + Spermine → 2 CoA + 2 H+ + N1,N12-Diacetylspermine  (cytosol)

16. Biomass_Bacteria
   54.613 H2O + 59.98 ATP + 0.001787 NAD + 4.5e-05 NADH + 0.000335 NADPH + 0.000112 NADP + 0.000168 CoA + 0.01128 NH3 + 0.000223 FAD + 0.000223 Pyridoxal phosphate + 0.000223 S-Adenosyl-L-methionine + 0.000279 Acetyl-CoA + 0.2557 L-Glutamate + 0.000223 Heme + 0.003008 Mn2+ + 0.5953 Glycine + 0.003008 Zn2+ + 0.4991 L-Alanine + 0.2091 GTP + 0.3334 L-Lysine + 0.2342 L-Aspartate + 0.000223 GSH + 0.00376 Sulfate + 0.2874 L-Arginine + 0.1298 CTP + 0.2557 L-Glutamine + 0.2097 L-Serine + 0.000223 TPP + 0.003008 Cu2+ + 0.1493 L-Methionine + 0.1401 UTP + 0.004512 Ca2+ + 0.05523 L-Tryptophan + 0.18 L-Phenylalanine + 0.134 L-Tyrosine + 3.1e-05 Malonyl-CoA + 9.8e-05 Succinyl-CoA + 0.08899 L-Cysteine + 0.000223 Tetrahydrofolate + 0.004512 Cl- + 0.4378 L-Leucine + 0.02481 dATP + 0.03327 Putrescine + 0.0921 L-Histidine + 0.000223 5-10-Methylenetetrahydrofolate + 0.2148 L-Proline + 0.2342 L-Asparagine + 0.003008 Co2+ + 0.4119 L-Valine + 0.2465 L-Threonine + 0.000223 10-Formyltetrahydrofolate + 0.000223 Chorismate + 0.000223 Riboflavin + 0.02561 dGTP + 0.007519 Mg + 0.006744 Spermidine + 0.2823 L-Isoleucine + 0.000223 5-Methyltetrahydrofolate + 0.02561 dCTP + 0.02481 TTP + 0.000223 Siroheme + 5.5e-05 Bactoprenyl diphosphate + 0.006767 Fe2+ + 0.006767 fe3 + 0.001345 two linked disacharide tripeptide murein units (uncrosslinked, middle of chain) + 0.000605 two disacharide linked murein units, tripeptide crosslinked tetrapeptide (A2pm->D-ala) (middle of chain) + 0.005381 two linked disacharide tetrapeptide murein units (uncrosslinked, middle of chain) + 0.005448 two disacharide linked murein units, tetrapeptide corsslinked tetrapeptide (A2pm->D-ala) (middle of chain) + 0.000673 three disacharide linked murein units (tetrapeptide crosslinked tetrapeptide (A2pm->D-ala) & tetrapeptide corsslinked tetrapeptide (A2pm->D-ala)) (middle of chain) → 59.81 ADP + 58.8062 Phosphate + 0.7498 PPi + 59.81 H+ + Biomass  (cytosol)

17. 2-oxobutanoate:ferredoxin 2-oxidoreductase (CoA-propionylating), EC 1.2.7.1, 1.2.7.2
   CoA + 2-Oxobutyrate + Oxidizedferredoxin ⇌ CO2 + H+ + Propionyl-CoA + Reducedferredoxin  (cytosol)

18. PDH2, EC 1.2.7.1
   CoA + Pyruvate + FMN + H+ → CO2 + Acetyl-CoA + FMNH2  (cytosol)

19. TMDSf, EC 2.1.1.45
   5-10-Methylenetetrahydrofolate + dUMP + FMNH2 ⇌ FMN + Tetrahydrofolate + dTMP  (cytosol)

20. 5,6,7,8-Tetrahydrofolate:NAD+ oxidoreductase, EC 1.5.1.3
   NAD + Tetrahydrofolate → NADH + 3 H+ + Folate  (cytosol)

21. 5,6,7,8-Tetrahydrofolate:NADP+ oxidoreductase, EC 1.5.1.3
   NADP + Tetrahydrofolate → NADPH + 3 H+ + Folate  (cytosol)

22. rxn90004, EC 2.7.1.40
   Pyruvate + dCTP ⇌ Phosphoenolpyruvate + dCDP  (cytosol)

23. UTP:pyruvate O2-phosphotransferase, EC 2.7.1.40
   UDP + Phosphoenolpyruvate → Pyruvate + UTP  (cytosol)

24. rxn90005, EC 2.7.1.40
   Pyruvate + TTP ⇌ Phosphoenolpyruvate + dTDP  (cytosol)

25. ITP:pyruvate O2-phosphotransferase, EC 2.7.1.40
   Phosphoenolpyruvate + IDP → Pyruvate + ITP  (cytosol)

26. ITP:D-fructose-6-phosphate 1-phosphotransferase, EC 2.7.1.11
   ITP + D-fructose-6-phosphate → IDP + D-fructose-1,6-bisphosphate  (cytosol)

27. adentylate kinase (ITP), EC 2.7.4.3
   AMP + ITP ⇌ ADP + IDP  (cytosol)

28. ITP:Sedoheptulose 7-phosphate 1-phosphotransferase, EC 2.7.1.11
   ITP + Sedoheptulose7-phosphate → IDP + Sedoheptulose 1,7-bisphosphate  (cytosol)

29. UTP:D-fructose-6-phosphate 1-phosphotransferase, EC 2.7.1.11
   UTP + D-fructose-6-phosphate → UDP + D-fructose-1,6-bisphosphate  (cytosol)

30. UTP:Sedoheptulose 7-phosphate 1-phosphotransferase, EC 2.7.1.11
   UTP + Sedoheptulose7-phosphate → UDP + Sedoheptulose 1,7-bisphosphate  (cytosol)

31. UDP-N-acetylglucosamine diphosphorylase, EC 2.7.7.23
   UTP + N-Acetyl-D-glucosamine1-phosphate ⇌ PPi + UDP-N-acetyl-D-galactosamine  (cytosol)

32. CTP:Sedoheptulose 7-phosphate 1-phosphotransferase, EC 2.7.1.11
   CTP + Sedoheptulose7-phosphate → CDP + Sedoheptulose 1,7-bisphosphate  (cytosol)

33. CTP:N-acylneuraminate cytidylyltransferase, EC 2.7.7.43
   CTP + N-Acylneuraminate → PPi + CMP-N-acylneuraminate  (cytosol)

34. CDP-diacylglycerol synthetase (n-C12:0), EC 2.7.7.41
   CTP + 1,2-didodecanoyl-sn-glycerol 3-phosphate ⇌ PPi + CDP-1,2-didodecanoylglycerol  (cytosol)

35. Phosphatidylglycerol synthase (n-C12:0), EC 2.7.8.5
   Glycerol-3-phosphate + CDP-1,2-didodecanoylglycerol ⇌ CMP + Phosphatidylglycerophosphate didodecanoyl  (cytosol)

36. CDP-diacylglycerol synthetase (n-C14:0), EC 2.7.7.41
   CTP + 1,2-ditetradecanoyl-sn-glycerol 3-phosphate ⇌ PPi + CDP-1,2-ditetradecanoylglycerol  (cytosol)

37. Phosphatidylglycerol synthase (n-C14:0), EC 2.7.8.5
   Glycerol-3-phosphate + CDP-1,2-ditetradecanoylglycerol ⇌ CMP + Phosphatidylglycerophosphate ditetradecanoyl  (cytosol)

38. CDP-diacylglycerol synthetase (n-C14:1), EC 2.7.7.41
   CTP + 1,2-ditetradec-7-enoyl-sn-glycerol 3-phosphate ⇌ PPi + CDP-1,2-ditetradec-7-enoylglycerol  (cytosol)

39. Phosphatidylglycerol synthase (n-C14:1), EC 2.7.8.5
   Glycerol-3-phosphate + CDP-1,2-ditetradec-7-enoylglycerol ⇌ CMP + Phosphatidylglycerophosphate ditetradec-7-enoyl  (cytosol)

40. CDP-diacylglycerol synthetase (n-C16:0), EC 2.7.7.41
   CTP + 1,2-dihexadecanoyl-sn-glycerol 3-phosphate ⇌ PPi + CDP-1,2-dihexadecanoylglycerol  (cytosol)

41. Phosphatidylglycerol synthase (n-C16:0), EC 2.7.8.5
   Glycerol-3-phosphate + CDP-1,2-dihexadecanoylglycerol → CMP + Phosphatidylglycerophosphate dihexadecanoyl  (cytosol)

42. CDP-diacylglycerol synthetase (n-C16:1), EC 2.7.7.41
   CTP + 1,2-dihexadec-9-enoyl-sn-glycerol 3-phosphate ⇌ PPi + CDP-1,2-dihexadec-9-enoylglycerol  (cytosol)

43. Phosphatidylglycerol synthase (n-C16:1), EC 2.7.8.5
   Glycerol-3-phosphate + CDP-1,2-dihexadec-9-enoylglycerol ⇌ CMP + Phosphatidylglycerophosphate dihexadec-9-enoyl  (cytosol)

44. CDP-diacylglycerol synthetase (n-C18:0), EC 2.7.7.41
   CTP + 1,2-dioctadecanoyl-sn-glycerol 3-phosphate ⇌ PPi + CDP-1,2-dioctadecanoylglycerol  (cytosol)

45. Phosphatidylglycerol synthase (n-C18:0), EC 2.7.8.5
   Glycerol-3-phosphate + CDP-1,2-dioctadecanoylglycerol ⇌ CMP + Phosphatidylglycerophosphate dioctadecanoyl  (cytosol)

46. CDP-diacylglycerol synthetase (n-C18:1), EC 2.7.7.41
   CTP + 1,2-dioctadec-11-enoyl-sn-glycerol 3-phosphate ⇌ PPi + CDP-1,2-dioctadec-11-enoylglycerol  (cytosol)

47. Phosphatidylglycerol synthase (n-C18:1), EC 2.7.8.5
   Glycerol-3-phosphate + CDP-1,2-dioctadec-11-enoylglycerol ⇌ CMP + Phosphatidylglycerophosphate dioctadec-11-enoyl  (cytosol)

48. ribonucleoside-triphosphate reductase (CTP) (flavodoxin)
   CTP + flavodoxin (reduced) ⇌ H2O + dCTP + flavodoxin (oxidized)  (cytosol)

49. flavodoxin reductase (NADPH), EC 1.18.1.2
   NADPH + H+ + flavodoxin (oxidized) ⇌ NADP + flavodoxin (reduced)  (cytosol)

50. ribonucleoside-triphosphate reductase (ATP) (flavodoxin)
   ATP + flavodoxin (reduced) ⇌ H2O + dATP + flavodoxin (oxidized)  (cytosol)

51. rxn90003, EC 2.7.2.3
   H+ + dATP + 3-Phosphoglycerate ⇌ dADP + 1,3-Bisphospho-D-glycerate  (cytosol)

52. 3-Phospho-D-glyceroyl phosphate phosphohydrolase, EC 3.6.1.7
   H2O + 1,3-Bisphospho-D-glycerate → Phosphate + 2 H+ + 3-Phosphoglycerate  (cytosol)

53. rxn90002, EC 2.7.2.3
   H+ + 3-Phosphoglycerate + dGTP ⇌ 1,3-Bisphospho-D-glycerate + dGDP  (cytosol)

54. mevalonate kinase (ctp), EC 2.7.1.36
   CTP + Mevalonic acid → CDP + 5-phosphomevalonate  (cytosol)

55. isoheptadecanoyl-phosphatidate cytidylyltransferase, EC 2.7.7.41
   CTP + 1,2-diisoheptadecanoyl-sn-glycerol 3-phosphate ⇌ PPi + CDP-1,2-diisoheptadecanoylglycerol  (cytosol)

56. isoheptadecanoyl-CDPdiacylglycerol:sn-glycerol-3-phosphate 3-phosphatidyltransferase, EC 2.7.8.5
   Glycerol-3-phosphate + CDP-1,2-diisoheptadecanoylglycerol → CMP + Diisoheptadecanoylphosphatidylglycerophosphate  (cytosol)

57. anteisoheptadecanoyl-phosphatidate cytidylyltransferase, EC 2.7.7.41
   CTP + 1,2-dianteisoheptadecanoyl-sn-glycerol 3-phosphate ⇌ PPi + CDP-1,2-dianteisoheptadecanoylglycerol  (cytosol)

58. anteisoheptadecanoyl-CDPdiacylglycerol:sn-glycerol-3-phosphate 3-phosphatidyltransferase, EC 2.7.8.5
   Glycerol-3-phosphate + CDP-1,2-dianteisoheptadecanoylglycerol → CMP + Dianteisoheptadecanoylphosphatidylglycerophosphate  (cytosol)

59. isotetradecanoyl-phosphatidate cytidylyltransferase, EC 2.7.7.41
   CTP + 1,2-diisotetradecanoyl-sn-glycerol 3-phosphate ⇌ PPi + CDP-1,2-diisotetradecanoylglycerol  (cytosol)

60. isotetradecanoyl-CDPdiacylglycerol:sn-glycerol-3-phosphate 3-phosphatidyltransferase, EC 2.7.8.5
   Glycerol-3-phosphate + CDP-1,2-diisotetradecanoylglycerol → CMP + Diisotetradecanoylphosphatidylglycerophosphate  (cytosol)

61. isopentadecanoyl-phosphatidate cytidylyltransferase, EC 2.7.7.41
   CTP + 1,2-diisopentadecanoyl-sn-glycerol 3-phosphate ⇌ PPi + CDP-1,2-diisopentadecanoylglycerol  (cytosol)

62. isopentadecanoyl-CDPdiacylglycerol:sn-glycerol-3-phosphate 3-phosphatidyltransferase, EC 2.7.8.5
   Glycerol-3-phosphate + CDP-1,2-diisopentadecanoylglycerol → CMP + Diisopentadecanoylphosphatidylglycerophosphate  (cytosol)

63. anteisopentadecanoyl-phosphatidate cytidylyltransferase, EC 2.7.7.41
   CTP + 1,2-dianteisopentadecanoyl-sn-glycerol 3-phosphate ⇌ PPi + CDP-1,2-dianteisopentadecanoylglycerol  (cytosol)

64. anteisopentadecanoyl-CDPdiacylglycerol:sn-glycerol-3-phosphate 3-phosphatidyltransferase, EC 2.7.8.5
   Glycerol-3-phosphate + CDP-1,2-dianteisopentadecanoylglycerol → CMP + Dianteisopentadecanoylphosphatidylglycerophosphate  (cytosol)

65. isohexadecanoyl-phosphatidate cytidylyltransferase, EC 2.7.7.41
   CTP + 1,2-diisohexadecanoyl-sn-glycerol 3-phosphate ⇌ PPi + CDP-1,2-diisohexadecanoylglycerol  (cytosol)

66. isohexadecanoyl-CDPdiacylglycerol:sn-glycerol-3-phosphate 3-phosphatidyltransferase, EC 2.7.8.5
   Glycerol-3-phosphate + CDP-1,2-diisohexadecanoylglycerol → CMP + Diisohexadecanoylphosphatidylglycerophosphate  (cytosol)

67. Glycerophosphodiester glycerophosphohydrolase, EC 3.1.4.46
   H2O + Glycerophosphodiester → Alcohol + Glycerol-3-phosphate  (cytosol)

68. Glycerone phosphate phosphohydrolase (alkaline optimum), EC 3.1.3.1
   H2O + Glycerone-phosphate → Phosphate + H+ + Glycerone  (cytosol)

69. sn-Glycero-3-phospho-1-inositol glycerophosphohydrolase, EC 3.1.4.44, 3.1.4.46
   H2O + sn-glycero-3-Phospho-1-inositol → Glycerol-3-phosphate + L-Inositol  (cytosol)

70. S-(5-deoxy-D-ribos-5-yl)-L-homocysteine homocysteine-lyase, EC 4.4.1.21
   H2O + S-Ribosylhomocysteine → D-Ribose + Homocysteine  (cytosol)

71. N-D-ribosylpurine ribohydrolase, EC 3.2.2.1
   H2O + Nebularine ⇌ D-Ribose + Purine  (cytosol)

72. Purine nucleoside:orthophosphate ribosyltransferase, EC 2.4.2.1
   Phosphate + H+ + Nebularine ⇌ Purine + Ribose 1-phosphate  (cytosol)

73. Pyrimidine-nucleoside:orthophosphate alpha-D-ribosyltransferase, EC 2.4.2.2
   Phosphate + N-D-Ribosylpyrimidine ⇌ Pyrimidine + Ribose 1-phosphate  (cytosol)

74. Pyrimidine-5'-nucleotide phosphoribo(deoxyribo)hydrolase, EC 3.2.2.10
   H2O + Pyrimidine 5'-nucleotide → 3 H+ + ribose-5-phosphate + Pyrimidine  (cytosol)

75. D-Sedoheptulose-7-phosphate:thiamin diphosphate, EC 2.2.1.1
   TPP + Sedoheptulose7-phosphate ⇌ ribose-5-phosphate + 2-(1,2-Dihydroxyethyl)-TPP  (cytosol)

76. D-xylulose-5-phosphate:thiamin diphosphate, EC 2.2.1.1, 2.2.1.3
   TPP + D-Xylulose5-phosphate ⇌ Glyceraldehyde3-phosphate + 2-(1,2-Dihydroxyethyl)-TPP  (cytosol)

77. Shikimate:NADP+ 5-oxidoreductase, EC 1.1.1.25
   NADPH + H+ + 5-Dehydroshikimate → NADP + Shikimate  (cytosol)

78. 2-Acyl-sn-glycero-3-phosphocholine acylhydrolase, EC 3.1.1.5
   H2O + 3-Lysolecithin → Carboxylic acid + H+ + Glycerophosphocholine  (cytosol)

79. dTDPglucose 4-epimerase, EC 5.1.3.2
   dTDPglucose ⇌ dTDP-galactose  (cytosol)

80. 4-Hydroxy-L-glutamate:2-oxoglutarate aminotransferase, EC 2.6.1.23, 2.6.1.1
   2-Oxoglutarate + 4-Hydroxy-L-glutamate ⇌ L-Glutamate + 4-Hydroxy-2-oxoglutarate  (cytosol)

81. 1-Palmitoylglycerol-3-phosphate:NADP+ oxidoreductase, EC 1.1.1.101
   NADPH + H+ + Palmitoylglycerone phosphate → NADP + 1-Palmitoylglycerol 3-phosphate  (cytosol)

82. beta-D-Galactosyl-1,4-beta-D-glucosylceramide, EC 3.2.1.52
   H2O + GA2 → N-Acetyl-D-chondrosamine + LacCer  (cytosol)

83. N-Acetylmuramoyl-Ala amidohydrolase, EC 3.5.1.28
   H2O + N-Acetylmuramoyl-Ala ⇌ L-Alanine + N-Acetyl-D-muramoate  (cytosol)

84. N-Acetylmuramoyl-Ala amidohydrolase, EC 3.5.1.28
   H2O + N-Acetylmuramoyl-Ala ⇌ L-Alanine + N-Acetylmuramate  (cytosol)

85. Trihexosylceramide N-acetylhexosaminohydrolase, EC 3.2.1.52
   H2O + Globoside → N-Acetyl-D-chondrosamine + Trihexosylceramide  (cytosol)

86. 3-Phospho-D-erythronate hydro-lyase, EC 4.2.1.11
   3-Phospho-D-erythronate ⇌ H2O + Phosphoenol-4-deoxy-3-tetrulosonate  (cytosol)

87. Glycoprotein-N-acetyl-D-glucosaminyl-phospho-D-mannose, EC 3.1.4.45
   H2O + Glycoprotein N-acetyl-D-glucosaminyl-phospho-D-mannose → N-Acetyl-D-glucosamine + Glycoprotein phospho-D-mannose  (cytosol)

88. 1-(1-Alkenyl)-sn-glycero-3-phosphocholine acylhydrolase, EC 3.1.1.5
   H2O + 1-Alkenylglycerophosphocholine → H+ + Glycerophosphocholine + Alkenate  (cytosol)

89. ATP:L-methione S-adenosyltransferase, EC 2.5.1.6
   H2O + ATP + Selenomethionine ⇌ Phosphate + PPi + Se-Adenosylselenomethionine  (cytosol)

90. rxn03282, EC 1.1.1.1
   NAD + 5beta-Cholestane-3alpha,7alpha,26-triol ⇌ NADH + H+ + 3alpha,7alpha-Dihydroxy-5beta-cholestan-26-al  (cytosol)

91. Selenocystathionine Lysteine-lyase (deaminating), EC 4.4.1.1
   H2O + Selenocystathionine ⇌ NH3 + 2-Oxobutyrate + Selenocysteine  (cytosol)

92. rxn03548, EC 1.1.1.1
   trans-3-Chloro-2-propene-1-ol → 2 H+ + 3-Chloroallyl aldehyde  (cytosol)

93. rxn03549, EC 1.1.1.1
   cis-3-Chloro-2-propene-1-ol → 2 H+ + 3-Chloroallyl aldehyde  (cytosol)

94. 2-Hydroxy-5-methyl-cis,cis-muconic semialdehyde formylhydrolase, EC 3.7.1.9
   H2O + 2-Hydroxy-5-methyl-cis,cis-muconic semialdehyde → Formate + H+ + 2-Oxohex-trans-4-enoate  (cytosol)

95. Formyl-L-methionyl peptide amidohydrolase, EC 3.5.1.88
   H2O + Formyl-L-methionyl peptide ⇌ Formate + H+ + Methionyl peptide  (cytosol)

96. trans-hexaprenyltranstransferase, EC 2.5.1.30
   Isopentenyldiphosphate + all-trans-Hexaprenyl diphosphate → PPi + all-trans-Heptaprenyl diphosphate  (cytosol)

97. rxn12008, EC 2.5.1.-
   Isopentenyldiphosphate + all-trans-Heptaprenyl diphosphate → PPi + Farnesylfarnesylgeraniol  (cytosol)

98. (E)-octaprenyl-diphosphate:isopentenyl-diphosphate, EC 2.5.1.11
   Isopentenyldiphosphate + Farnesylfarnesylgeraniol → PPi + Solanesyl diphosphate  (cytosol)

99. (E)-nonaprenyl-diphosphate:isopentenyl-diphosphatenonaprenyltranstransferase, EC 2.5.1.-
   Isopentenyldiphosphate + Solanesyl diphosphate → PPi + all trans Decaprenyl diphosphate  (cytosol)

100. di-trans,poly-cis-decaprenyl-diphosphate:isopentenyl-diphosphate, EC 2.5.1.31
   Isopentenyldiphosphate + all trans Decaprenyl diphosphate → PPi + Bactoprenyl diphosphate  (cytosol)

101. murein polymerizing transglycosylase 2 (three linked units)
   Undecaprenyl-diphospho-N-acetylmuramoyl--N-acetylglucosamine-L-ala-D-glu-meso-2-6-diaminopimeloyl-D-ala-D-ala + two linked disacharide pentapeptide murein units (uncrosslinked, middle of chain) ⇌ Bactoprenyl diphosphate + three linked disacharide pentapeptide murein units (uncrosslinked, middle of chain)  (cytosol)

102. murein crosslinking transpeptidase 1A:(A2pm->D-ala) (periplasm)
   three linked disacharide pentapeptide murein units (uncrosslinked, middle of chain) ⇌ 2 D-Alanine + three disacharide linked murein units (pentapeptide crosslinked tetrapeptide (A2pm->D-ala) tetrapeptide corsslinked tetrapeptide (A2pm->D-ala)) (middle of chain)  (cytosol)

103. murein D,D-carboxypeptidase (murein5px4p) (periplasm), EC 3.4.16.4
   H2O + two disacharide linked murein units, pentapeptide crosslinked tetrapeptide (A2pm->D-ala) (middle of chain) ⇌ D-Alanine + two disacharide linked murein units, tetrapeptide corsslinked tetrapeptide (A2pm->D-ala) (middle of chain)  (cytosol)

104. murein D,D-carboxypeptidase (murein5px4px4p) (periplasm), EC 3.4.16.4
   H2O + three disacharide linked murein units (pentapeptide crosslinked tetrapeptide (A2pm->D-ala) tetrapeptide corsslinked tetrapeptide (A2pm->D-ala)) (middle of chain) ⇌ D-Alanine + three disacharide linked murein units (tetrapeptide crosslinked tetrapeptide (A2pm->D-ala) & tetrapeptide corsslinked tetrapeptide (A2pm->D-ala)) (middle of chain)  (cytosol)

105. murein D,D-carboxypeptidase (murein5p5p) (periplasm), EC 3.4.16.4
   H2O + two linked disacharide pentapeptide murein units (uncrosslinked, middle of chain) ⇌ D-Alanine + two linked disacharide pentapeptide and tetrapeptide murein units (uncrosslinked, middle of chain)  (cytosol)

106. murein D,D-carboxypeptidase (murein5p4p) (periplasm), EC 3.4.16.4
   H2O + two linked disacharide pentapeptide and tetrapeptide murein units (uncrosslinked, middle of chain) ⇌ D-Alanine + two linked disacharide tetrapeptide murein units (uncrosslinked, middle of chain)  (cytosol)

107. murein D,D-carboxypeptidase (murein5p3p) (periplasm), EC 3.4.16.4
   H2O + two linked disacharide pentapeptide and tripeptide murein units (uncrosslinked, middle of chain) ⇌ D-Alanine + two linked disacharide tetrapeptide and tripeptide murein units (uncrosslinked, middle of chain)  (cytosol)

108. murein L,D-carboxypeptidase (murein4p4p) (periplasm), EC 3.4.17.13
   H2O + two linked disacharide tetrapeptide murein units (uncrosslinked, middle of chain) ⇌ D-Alanine + two linked disacharide tetrapeptide and tripeptide murein units (uncrosslinked, middle of chain)  (cytosol)

109. murein L,D-carboxypeptidase (murein4p3p) (periplasm), EC 3.4.17.13
   H2O + two linked disacharide tetrapeptide and tripeptide murein units (uncrosslinked, middle of chain) ⇌ D-Alanine + two linked disacharide tripeptide murein units (uncrosslinked, middle of chain)  (cytosol)

110. murein D,D-endopeptidase (murein5px4p) (periplasm)
   H2O + two disacharide linked murein units, pentapeptide crosslinked tetrapeptide (A2pm->D-ala) (middle of chain) ⇌ two linked disacharide pentapeptide and tetrapeptide murein units (uncrosslinked, middle of chain)  (cytosol)

111. rxn04286
   dTDP-4-oxo-6-deoxy-D-glucose ⇌ dTDP-3-oxo-6-deoxy-D-glucose  (cytosol)

112. FACOAL140(ISO), EC 6.2.1.3
   ATP + CoA + H+ + fa1 → PPi + AMP + fa1coa  (cytosol)

113. isotetradecanoyl-1-acylglycerol-3-phosphate O-acyltransferase, EC 2.3.1.51
   fa1coa + 1-isotetradecanoyl-sn-glycerol 3-phosphate → CoA + 1,2-diisotetradecanoyl-sn-glycerol 3-phosphate  (cytosol)

114. FACOAL150(anteiso), EC 6.2.1.3
   ATP + CoA + H+ + fa4 → PPi + AMP + fa4coa  (cytosol)

115. anteisopentadecanoyl-1-acylglycerol-3-phosphate O-acyltransferase, EC 2.3.1.51
   fa4coa + 1-anteisopentadecanoyl-sn-glycerol 3-phosphate → CoA + 1,2-dianteisopentadecanoyl-sn-glycerol 3-phosphate  (cytosol)

116. FACOAL150(ISO), EC 6.2.1.3
   ATP + CoA + H+ + fa3 → PPi + AMP + fa3coa  (cytosol)

117. isopentadecanoyl-1-acylglycerol-3-phosphate O-acyltransferase, EC 2.3.1.51
   fa3coa + 1-isopentadecanoyl-sn-glycerol 3-phosphate → CoA + 1,2-diisopentadecanoyl-sn-glycerol 3-phosphate  (cytosol)

118. FACOAL160(ISO), EC 6.2.1.3
   ATP + CoA + H+ + fa6 → PPi + AMP + fa6coa  (cytosol)

119. isohexadecanoyl-1-acylglycerol-3-phosphate O-acyltransferase, EC 2.3.1.51
   fa6coa + 1-isohexadecanoyl-sn-glycerol 3-phosphate → CoA + 1,2-diisohexadecanoyl-sn-glycerol 3-phosphate  (cytosol)

120. FACOAL170(anteiso), EC 6.2.1.3
   ATP + CoA + H+ + fa12 → PPi + AMP + fa12coa  (cytosol)

121. anteisoheptadecanoyl-1-acylglycerol-3-phosphate O-acyltransferase, EC 2.3.1.51
   fa12coa + 1-anteisoheptadecanoyl-sn-glycerol 3-phosphate → CoA + 1,2-dianteisoheptadecanoyl-sn-glycerol 3-phosphate  (cytosol)

122. FACOAL170(ISO), EC 6.2.1.3
   ATP + CoA + H+ + fa11 → PPi + AMP + fa11coa  (cytosol)

123. isoheptadecanoyl-1-acylglycerol-3-phosphate O-acyltransferase, EC 2.3.1.51
   fa11coa + 1-isoheptadecanoyl-sn-glycerol 3-phosphate → CoA + 1,2-diisoheptadecanoyl-sn-glycerol 3-phosphate  (cytosol)

124. Chloride:hydrogen-peroxide oxidoreductase, EC 1.11.1.10
   H2O2 + 2 Cl- + 2 RH ⇌ 2 H2O + 2 RCl  (cytosol)

125. chloride:hydrogen-peroxide oxidoreductase, EC 1.11.1.10
   H2O2 + Cl- + RH ⇌ 2 H2O + RCl  (cytosol)

126. Acyl phosphate phosphohydrolase, EC 3.6.1.7
   H2O + Acyl phosphate → Phosphate + Carboxylic acid + 2 H+  (cytosol)

127. Secondary_alcohol:NAD+ oxidoreductase, EC 1.1.1.1
   NADH + H+ + Ketone → NAD + Secondary alcohol  (cytosol)

128. Orthophosphoric-monoester phosphohydrolase (alkaline optimum), EC 3.1.3.1, 3.1.3.2
   H2O + Phosphate monoester → Phosphate + Alcohol + H+  (cytosol)

129. 2-Lysophosphatidylcholine acylhydrolase, EC 3.1.1.5
   2 H2O + Lecithin → 2 Carboxylic acid + 2 H+ + Glycerophosphocholine  (cytosol)

130. triacylglycerol acylhydrolase, EC 3.1.1.3, 3.1.1.34, 3.1.1.79
   H2O + Triglyceride → Carboxylic acid + H+ + 1,2-Diacyl-sn-glycerol  (cytosol)

131. 1,2-Diacyl-sn-glycerol acylhydrolase, EC 3.1.1.3
   H2O + 1,2-Diacyl-sn-glycerol → Carboxylic acid + H+ + 2-Glyceride  (cytosol)

132. Protein-tyrosine-phosphate phosphohydrolase, EC 3.1.3.48
   H2O + Protein tyrosine phosphate → Phosphate + H+ + Protein tyrosine  (cytosol)

133. ATP:protein-L-histidine N(pi)-phosphotransferase, EC 2.7.13.1
   ADP + H+ + Protein N-pros-phosphohistidine → ATP + Protein histidine  (cytosol)

134. rxn06285, EC 2.1.1.72
   S-Adenosyl-L-methionine + DNA adenine → S-Adenosyl-homocysteine + H+ + DNA 6-methylaminopurine  (cytosol)

135. uroporphyrinogen methyltransferase, EC 2.1.1.107
   2 S-Adenosyl-L-methionine + UroporphyrinogenIII ⇌ 2 S-Adenosyl-homocysteine + 4 H+ + Sirohydrochlorin  (cytosol)

136. sirohydrochlorin ferrochelatase
   Fe2+ + Sirohydrochlorin ⇌ 2 H+ + Siroheme  (cytosol)

137. tRNA-uridine uracilmutase, EC 5.4.99.12
   tRNA uridine → tRNA pseudouridine  (cytosol)

138. alpha-L-fucoside fucohydrolase, EC 3.2.1.51
   H2O + alpha-L-Fucoside → Alcohol + L-Fucose  (cytosol)

139. ADP-D-ribosyl-[dinitrogen reductase] ADPribosylhydrolase, EC 3.2.2.24
   H2O + ADP-D-ribosyl-[dinitrogen reductase] ⇌ ADP-D-ribose + [Dinitrogen reductase]  (cytosol)

140. tRNA-guanine:queuine tRNA-ribosyltransferase, EC 2.4.2.29
   Base Q + tRNA guanine → H+ + Guanine + tRNA queuine  (cytosol)

141. UDPglucose:poly(glycerol-phosphate) alpha-D-glucosyltransferase, EC 2.4.1.52
   UDP-glucose + (Glycerophosphate)n ⇌ UDP + alpha-D-Glucosylpoly(glycerol phosphate)  (cytosol)

142. S-(2-Hydroxyacyl)glutathione hydrolase, EC 3.1.2.6
   H2O + S-(2-Hydroxyacyl)glutathione → GSH + 2-Hydroxy carboxylate  (cytosol)

143. arsenate reductase, EC 1.20.4.1
   2 GSH + 2 H+ + Arsenate ⇌ H2O + Oxidized glutathione + Arsenite  (cytosol)

144. Aminoacyl-tRNA aminoacylhydrolase, EC 3.1.1.29
   H2O + N-Substituted aminoacyl-tRNA → H+ + tRNA + N-Substituted amino acid  (cytosol)

145. UDP-N-acetyl-D-glucosamine:N-acetyl-D-glucosaminyl diphosphodolichol, EC 2.4.1.141
   UDP-N-acetylglucosamine + N-Acetyl-D-glucosaminyldiphosphodolichol ⇌ UDP + Chitobiosyldiphosphodolichol  (cytosol)

146. Formate acetyltransferase-glycine, EC 1.97.1.4
   S-Adenosyl-L-methionine + Dihydroflavodoxin + [Formate C-acetyltransferase]-glycine ⇌ L-Methionine + 5'-Deoxyadenosine + Flavodoxin semiquinone + [Formate C-acetyltransferase]-glycin-2-yl radical  (cytosol)

147. L-methionine:thioredoxin-disulfide S-oxidoreductase, EC 1.8.4.11, 1.8.4.13
   H2O + L-Methionine + trdox ⇌ trdrd + L-Methionine (S)-S-oxide  (cytosol)

148. peptide-L-methionine:thioredoxin-disulfide S-oxidoreductase, EC 1.8.4.11
   H2O + trdox + Peptide-L-methionine ⇌ trdrd + Peptide-L-methionine (S)-S-oxide  (cytosol)

149. 2'-Deoxyribonucleoside triphosphate:oxydized-thioredoxin, EC 1.17.4.2
   Ribonucleoside triphosphate + trdrd → H2O + 2'-Deoxyribonucleoside triphosphate + trdox  (cytosol)

150. peptide-methionine:thioredoxin-disulfide S-oxidoreductase, EC 1.8.4.12
   H2O + trdox + Peptide-L-methionine ⇌ trdrd + Peptide-L-methionine (R)-S-oxide  (cytosol)

151. rxn06889, EC 1.1.1.1
   cis-3-Chloro-2-propene-1-ol → 2 H+ + cis-3-Chloroallyl aldehyde  (cytosol)

152. rubredoxin:superoxide oxidoreductase, EC 1.15.1.2
   2 H+ + O2- + Reduced rubredoxin ⇌ H2O2 + Oxidized rubredoxin  (cytosol)

153. rxn07056, EC 3.5.1.1, 3.5.1.2, 3.5.1.3, 3.5.1.4, 3.5.1.5, 3.5.1.6, 3.5.1.12, 3.5.1.19, 3.5.1.20, 3.5.1.29, 3.5.1.30, 3.5.1.35, 3.5.1.38, 3.5.1.42, 3.5.1.43, 3.5.1.44
   H2O + Amide → NH3 + Carboxylic acid  (cytosol)

154. rxn07846, EC 4.6.1.-
   2 GTP ⇌ 2 PPi + cdiGMP  (cytosol)

155. 3-oxoacyl-[acyl-carrier-protein] reductase (n-C12:1), EC 1.1.1.100
   NADPH + H+ + 3-oxo-cis-dodec-5-enoyl-[acyl-carrier protein] → NADP + (R)-3-hydroxy-cis-dodec-5-enoyl-[acyl-carrier protein]  (cytosol)

156. 3-oxoacyl-[acyl-carrier-protein] reductase (n-C14:1), EC 1.1.1.100
   NADPH + H+ + 3-oxo-cis-myristol-7-eoyl-[acyl-carrier protein] → NADP + (R)-3-hydroxy-cis-myristol-7-eoyl-[acyl-carrier protein]  (cytosol)

157. 3-oxoacyl-[acyl-carrier-protein] reductase (n-C16:1), EC 1.1.1.100
   NADPH + H+ + 3-oxo-cis-palm-9-eoyl-[acyl-carrier protein] → NADP + (R)-3-hydroxy-cis-palm-9-eoyl-[acyl-carrier protein]  (cytosol)